Transport, Outer Membrane Porin in Pseudoalteromonas translucida KMM 520
Subsystem of EMBL GEMs Pseudoalteromonas translucida KMM 520, a genome-scale metabolic model of Pseudoalteromonas translucida KMM 520. It holds 175 reactions and 8 genes.
The model file names no subsystems; reactions are grouped by the subsystem or pathway that their identifiers have in BiGG, VMH, KEGG or MetaCyc, so a group may be only a fragment of its pathway.

reaction | equation | compartment | EC | gene rule | PMID
Dihydroxyphenylacetaldehyde transport via diffusion (extracellular to periplasm) | 3,4-Dihydroxyphenylacetaldehyde [extracellular space] ⇌ 3,4-Dihydroxyphenylacetaldehyde [periplasm] | several | - | WP_058373430.1 | -
LalaDgluMdap (tripeptide) transport via diffusion (extracellular to periplasm) | L-alanine-D-glutamate-meso-2,6-diaminoheptanedioate [extracellular space] ⇌ L-alanine-D-glutamate-meso-2,6-diaminoheptanedioate [periplasm] | several | - | WP_058373430.1 | -
LalaDgluMdapDala (pentapeptide) transport via diffusion (extracellular to periplasm) | L-alanine-D-glutamate-meso-2,6-diaminoheptanedioate-D-alanine [extracellular space] ⇌ L-alanine-D-glutamate-meso-2,6-diaminoheptanedioate-D-alanine [periplasm] | several | - | WP_058373430.1 | -
5-Methylthio-D-ribose transport via proton diffusion (extracellular to periplasm) | 5-Methylthio-D-ribose [extracellular space] ⇌ 5-Methylthio-D-ribose [periplasm] | several | - | WP_058373430.1 | -
4-aminobutyrate transport via diffusion (extracellular to periplasm) | 4-Aminobutanoate [extracellular space] ⇌ 4-Aminobutanoate [periplasm] | several | - | WP_058373430.1 | -
Acetoacetate transport via diffusion (extracellular to periplasm) | Acetoacetate [extracellular space] ⇌ Acetoacetate [periplasm] | several | - | WP_058373430.1 | -
Acetaldehyde transport via diffusion (extracellular to periplasm) | Acetaldehyde [extracellular space] ⇌ Acetaldehyde [periplasm] | several | - | WP_058373430.1 | -
N-acetyl-D-galactosamine 1-phosphate transport via diffusion (extracellular to periplasm) | N-Acetyl-D-galactosamine 1-phosphate [extracellular space] ⇌ N-Acetyl-D-galactosamine 1-phosphate [periplasm] | several | - | WP_058373430.1 | -
N-acetyl-D-glucosamine 1-phosphate transport via diffusion (extracellular to periplasm) | N-Acetyl-D-glucosamine 1-phosphate [extracellular space] ⇌ N-Acetyl-D-glucosamine 1-phosphate [periplasm] | several | - | WP_058373430.1 | -
O-Acetyl-L-serine transport via diffusion (extracellular to periplasm) | O-Acetyl-L-serine [extracellular space] ⇌ O-Acetyl-L-serine [periplasm] | several | - | WP_058373430.1 | -
Acetate transport via diffusion (extracellular to periplasm) | Acetate [extracellular space] ⇌ Acetate [periplasm] | several | - | WP_011329470.1 or WP_058372662.1 or WP_058373430.1 | -
Adenine transport via diffusion (extracellular to periplasm) | Adenine [extracellular space] ⇌ Adenine [periplasm] | several | - | WP_058373430.1 | -
Agmatine transport via diffusion (extracellular to periplasm) | Agmatine [extracellular space] ⇌ Agmatine [periplasm] | several | - | WP_058373430.1 | -
D-alanyl-D-alanine (DalaDala) transport via diffusion (extracellular to periplasm) | D-Alanyl-D-alanine [extracellular space] ⇌ D-Alanyl-D-alanine [periplasm] | several | - | WP_058373430.1 | -
L-alanine transport via diffusion (extracellular to periplasm) | L-Alanine [extracellular space] ⇌ L-Alanine [periplasm] | several | - | WP_058373430.1 | -
Allantoin transport via diffusion (extracellular to periplasm) | Allantoin [extracellular space] ⇌ Allantoin [periplasm] | several | - | WP_058373430.1 | -
AMP transport via diffusion (extracellular to periplasm) | AMP [extracellular space] ⇌ AMP [periplasm] | several | - | WP_058373430.1 | -
GlcNAc-anhMurNAc transport via diffusion (extracellular to periplasm) | N-Acetyl-D-glucosamine(anhydrous)N-Acetylmuramic acid [extracellular space] ⇌ N-Acetyl-D-glucosamine(anhydrous)N-Acetylmuramic acid [periplasm] | several | - | WP_058373430.1 | -
L-arabinose transport via diffusion (extracellular to periplasm) | L-Arabinose [extracellular space] ⇌ L-Arabinose [periplasm] | several | - | WP_058373430.1 | -
L-arginine transport via diffusion (extracellular to periplasm) | L-Arginine [extracellular space] ⇌ L-Arginine [periplasm] | several | - | WP_058373430.1 | -
L-asparagine transport via diffusion (extracellular to periplasm) | L-Asparagine [extracellular space] ⇌ L-Asparagine [periplasm] | several | - | WP_058373430.1 | -
Arsenite transport via diffusion (extracellular to periplasm) | Arsenite [extracellular space] ⇌ Arsenite [periplasm] | several | - | WP_058373430.1 | -
L-aspartate transport via diffusion (extracellular to periplasm) | L-Aspartate [extracellular space] ⇌ L-Aspartate [periplasm] | several | - | WP_058373430.1 | -
Butyrate transport via diffusion (extracellular to periplasm) | Butyrate (n-C4:0) [extracellular space] ⇌ Butyrate (n-C4:0) [periplasm] | several | - | WP_011329470.1 or WP_058372662.1 or WP_058373430.1 | -
Calcium (Ca+2) transport via diffusion (extracellular to periplasm) | Calcium [extracellular space] ⇌ Calcium [periplasm] | several | 3.6.3.8 | WP_011329470.1 or WP_058372662.1 or WP_058373430.1 | -
Cadmium (Cd+2) transport via diffusion (extracellular to periplasm) | Cadmium [extracellular space] ⇌ Cadmium [periplasm] | several | - | WP_011329470.1 or WP_058372662.1 or WP_058373430.1 | -
L-Cysteinylglycine transport via diffusion (extracellular to periplasm) | Cys-Gly [extracellular space] ⇌ Cys-Gly [periplasm] | several | - | WP_058373430.1 | -
Choline transport via diffusion (extracellular to periplasm) | Choline [extracellular space] ⇌ Choline [periplasm] | several | - | WP_058373430.1 | -
Chitobiose transport via diffusion (extracellular to periplasm) | N,N'-diacetylchitobiose [extracellular space] ⇌ N,N'-diacetylchitobiose [periplasm] | several | - | WP_058373430.1 | -
Chloride (Cl-1) transport via diffusion (extracellular to periplasm) | Chloride [extracellular space] ⇌ Chloride [periplasm] | several | - | WP_011329470.1 or WP_058372662.1 or WP_058373430.1 | -
CMP transport via diffusion (extracellular to periplasm) | CMP [extracellular space] ⇌ CMP [periplasm] | several | - | WP_058373430.1 | -
Chloramphenicol transport via diffusion (extracellular to periplasm) | Chloramphenicol [extracellular space] ⇌ Chloramphenicol [periplasm] | several | - | WP_058373430.1 | -
CO2 transport via diffusion (extracellular to periplasm) | CO2 [extracellular space] ⇌ CO2 [periplasm] | several | - | WP_011329470.1 or WP_058372662.1 or WP_058373430.1 | -
Cobalt (Co+2) transport via diffusion (extracellular to periplasm) | Co2+ [extracellular space] ⇌ Co2+ [periplasm] | several | - | WP_011329470.1 or WP_058372662.1 or WP_058373430.1 | -
Copper (Cu+2) transport via diffusion (extracellular to periplasm) | Cu2+ [extracellular space] ⇌ Cu2+ [periplasm] | several | - | WP_011329470.1 or WP_058372662.1 or WP_058373430.1 | -
Copper (Cu+1) transport via diffusion (extracellular to periplasm) | Cu+ [extracellular space] ⇌ Cu+ [periplasm] | several | - | WP_011329470.1 or WP_058372662.1 or WP_058373430.1 | -
Cyanate transport via diffusion (extracellular to periplasm) | Cyanate [extracellular space] ⇌ Cyanate [periplasm] | several | - | WP_058373430.1 | -
L-cysteine transport via diffusion (extracellular to periplasm) | L-Cysteine [extracellular space] ⇌ L-Cysteine [periplasm] | several | - | WP_058373430.1 | -
Cytidine transport via diffusion (extracellular to periplasm) | Cytidine [extracellular space] ⇌ Cytidine [periplasm] | several | - | WP_058373430.1 | -
D-Alanine transport via diffusion (extracellular to periplasm) | D-Alanine [extracellular space] ⇌ D-Alanine [periplasm] | several | - | WP_058373430.1 | -
DAMP transport via diffusion (extracellular to periplasm) | DAMP [extracellular space] ⇌ DAMP [periplasm] | several | - | WP_058373430.1 | -
1,5-Diaminopentane transport via diffusion (extracellular to periplasm) | 1,5-Diaminopentane [extracellular space] ⇌ 1,5-Diaminopentane [periplasm] | several | - | WP_058373430.1 | -
D-arabinose transport via diffusion (extracellular to periplasm) | D Arabinose [extracellular space] ⇌ D Arabinose [periplasm] | several | - | WP_058373430.1 or WP_058375154.1 | -
Decanoate transport via diffusion (extracellular to periplasm) | Decanoate (n-C10:0) [extracellular space] ⇌ Decanoate (n-C10:0) [periplasm] | several | - | WP_058373430.1 | -
DCMP transport via diffusion (extracellular to periplasm) | DCMP [extracellular space] ⇌ DCMP [periplasm] | several | - | WP_058373430.1 | -
2-dehydro-3-deoxy-D-gluconate transport via diffusion (extracellular to periplasm) | 2-Dehydro-3-deoxy-D-gluconate [extracellular space] ⇌ 2-Dehydro-3-deoxy-D-gluconate [periplasm] | several | - | WP_058373430.1 | -
DGMP transport via diffusion (extracellular to periplasm) | DGMP [extracellular space] ⇌ DGMP [periplasm] | several | - | WP_058373430.1 | -
Deoxyguanosine transport via diffusion (extracellular to periplasm) | Deoxyguanosine [extracellular space] ⇌ Deoxyguanosine [periplasm] | several | - | WP_058373430.1 | -
DIMP transport via diffusion (extracellular to periplasm) | DIMP [extracellular space] ⇌ DIMP [periplasm] | several | - | WP_058373430.1 | -
Deoxyinosine transport via diffusion (extracellular to periplasm) | Deoxyinosine [extracellular space] ⇌ Deoxyinosine [periplasm] | several | - | WP_058373430.1 | -
D-lactate transport via diffusion (extracellular to periplasm) | D-Lactate [extracellular space] ⇌ D-Lactate [periplasm] | several | - | WP_058373430.1 | -
Dimethyl sulfoxide transport via diffusion (extracellular to periplasm) | Dimethyl sulfoxide [extracellular space] ⇌ Dimethyl sulfoxide [periplasm] | several | - | WP_058373430.1 | -
Dimethyl sulfide transport via diffusion (extracellular to periplasm) | Dimethyl sulfide [extracellular space] ⇌ Dimethyl sulfide [periplasm] | several | - | WP_058373430.1 | -
Dopamine transport via diffusion (extracellular to periplasm) | Dopamine [extracellular space] ⇌ Dopamine [periplasm] | several | - | WP_058373430.1 | -
Doxorubicin transport via diffusion (extracellular to periplasm) | Doxorubicin [extracellular space] ⇌ Doxorubicin [periplasm] | several | - | WP_058373430.1 | -
DTMP transport via diffusion (extracellular to periplasm) | DTMP [extracellular space] ⇌ DTMP [periplasm] | several | - | WP_058373430.1 | -
DUMP transport via diffusion (extracellular to periplasm) | DUMP [extracellular space] ⇌ DUMP [periplasm] | several | - | WP_058373430.1 | -
Ethanol transport via diffusion (extracellular to periplasm) | Ethanol [extracellular space] ⇌ Ethanol [periplasm] | several | - | WP_011329470.1 or WP_058372662.1 or WP_058373430.1 | -
Formaldehyde transport via diffusion (extracellular to periplasm) | Formaldehyde [extracellular space] ⇌ Formaldehyde [periplasm] | several | - | WP_058373430.1 | -
Iron (II) transport via diffusion (extracellular to periplasm) | Fe2+ [extracellular space] ⇌ Fe2+ [periplasm] | several | - | WP_011329470.1 or WP_058372662.1 or WP_058373430.1 | -
Iron (III) transport via diffusion (extracellular to periplasm) | Fe3+ [extracellular space] ⇌ Fe3+ [periplasm] | several | - | WP_011329470.1 or WP_058372662.1 or WP_058373430.1 | -
Formamide transport via diffusion extracellular to periplasm | Formamide [extracellular space] ⇌ Formamide [periplasm] | several | - | WP_058373430.1 | -
Formate transport via diffusion (extracellular to periplasm) | Formate [extracellular space] ⇌ Formate [periplasm] | several | - | WP_011329470.1 or WP_058372662.1 or WP_058373430.1 | -
D-fructuronate transport via diffusion (extracellular) | D-Fructuronate [extracellular space] ⇌ D-Fructuronate [periplasm] | several | - | WP_058373430.1 | -
Fumarate transport via diffusion (extracellular to periplasm) | Fumarate [extracellular space] ⇌ Fumarate [periplasm] | several | - | WP_058373430.1 | -
Fusidic acid transport via diffusion (extracellular to periplasm) | Fusidic acid [extracellular space] ⇌ Fusidic acid [periplasm] | several | - | WP_058373430.1 | -
D-glucose 1-phosphate transport via diffusion | D-Glucose 1-phosphate [extracellular space] ⇌ D-Glucose 1-phosphate [periplasm] | several | - | WP_058373430.1 | -
Glycero-3-phosphocholine transport via diffusion (extracellular to periplasm) | Sn-Glycero-3-phosphocholine [extracellular space] ⇌ Sn-Glycero-3-phosphocholine [periplasm] | several | - | WP_058373430.1 | -
Glycero-3-phosphoethanolamine transport via diffusion (extracellular to periplasm) | Sn-Glycero-3-phosphoethanolamine [extracellular space] ⇌ Sn-Glycero-3-phosphoethanolamine [periplasm] | several | - | WP_058373430.1 | -
Glycerophoglycerol transport via diffusion (extracellular to periplasm) | Glycerophosphoglycerol [extracellular space] ⇌ Glycerophosphoglycerol [periplasm] | several | - | WP_058373430.1 | -
Glycero-3-phospho-1-inositol transport via diffusion (extracellular to periplasm) | Sn-Glycero-3-phospho-1-inositol [extracellular space] ⇌ Sn-Glycero-3-phospho-1-inositol [periplasm] | several | - | WP_058373430.1 | -
Glycerophosphserine transport via diffusion (extracellular to periplasm) | Glycerophosphoserine [extracellular space] ⇌ Glycerophosphoserine [periplasm] | several | - | WP_058373430.1 | -
D-galactose 1-phosphate transport via diffusion (extracellular to periplasm) | Alpha-D-Galactose 1-phosphate [extracellular space] ⇌ Alpha-D-Galactose 1-phosphate [periplasm] | several | - | WP_058373430.1 | -
Beta D-galactose transport via diffusion (extracellular to periplasm) | Beta D-Galactose [extracellular space] ⇌ Beta D-Galactose [periplasm] | several | - | WP_058373430.1 | -
D-galactose transport via diffusion (extracellular to periplasm) | D-Galactose [extracellular space] ⇌ D-Galactose [periplasm] | several | - | WP_058373430.1 | -
D-galacturonate transport via diffusion (extracellular to periplasm) | D-Galacturonate [extracellular space] ⇌ D-Galacturonate [periplasm] | several | - | WP_011329470.1 or WP_058372662.1 or WP_058373430.1 | -
D-gluconate transport via diffusion (extracellular to periplasm) | D-Gluconate [extracellular space] ⇌ D-Gluconate [periplasm] | several | - | WP_058373430.1 | -
Glucose transport via diffusion (extracellular to periplasm) | D-Glucose [extracellular space] ⇌ D-Glucose [periplasm] | several | - | WP_058373430.1 or WP_058374852.1 or WP_083497554.1 | -
D-glucuronate 1-phosphate transport via diffusion (extracellular to periplasm) | D-Glucuronate 1-phosphate [extracellular space] ⇌ D-Glucuronate 1-phosphate [periplasm] | several | - | WP_058373430.1 | -
D-glucuronat transport via diffusion (extracellular to periplasm) | D-Glucuronate [extracellular space] ⇌ D-Glucuronate [periplasm] | several | - | WP_011329470.1 or WP_058372662.1 or WP_058373430.1 | -
L-glutamine transport via diffusion (extracellular to periplasm) | L-Glutamine [extracellular space] ⇌ L-Glutamine [periplasm] | several | - | WP_058373430.1 | -
L-glutamate transport via diffusion (extracellular to periplasm) | L-Glutamate [extracellular space] ⇌ L-Glutamate [periplasm] | several | - | WP_058373430.1 | -
Glycine betaine transport via diffusion (extracellular to periplasm) | Glycine betaine [extracellular space] ⇌ Glycine betaine [periplasm] | several | - | WP_058373430.1 | -
Glycerol-2-phosphate transport via diffusion (extracellular to periplasm) | Glycerol 2-phosphate [extracellular space] ⇌ Glycerol 2-phosphate [periplasm] | several | - | WP_058373430.1 | -
Glycerol-3-phosphate transport via diffusion (extracellular to periplasm) | Glycerol 3-phosphate [extracellular space] ⇌ Glycerol 3-phosphate [periplasm] | several | - | WP_058373430.1 | -
D-glycerate transport via diffusion (extracellular to periplasm) | (R)-Glycerate [extracellular space] ⇌ (R)-Glycerate [periplasm] | several | - | WP_058373430.1 | -
Glycolate transport via diffusion (extracellular to periplasm) | Glycolate [extracellular space] ⇌ Glycolate [periplasm] | several | - | WP_058373430.1 | -
Glycerol transport via diffusion (extracellular to periplasm) | Glycerol [extracellular space] ⇌ Glycerol [periplasm] | several | - | WP_011329470.1 or WP_058372662.1 or WP_058373430.1 | -
Glycine transport via diffusion (extracellular to periplasm) | Glycine [extracellular space] ⇌ Glycine [periplasm] | several | - | WP_058373430.1 | -
GMP transport via diffusion (extracellular to periplasm) | GMP [extracellular space] ⇌ GMP [periplasm] | several | - | WP_058373430.1 | -
Guanosine transport via diffusion (extracellular to periplasm) | Guanosine [extracellular space] ⇌ Guanosine [periplasm] | several | - | WP_058373430.1 | -
Glutathione transport via diffusion (extracellular to periplasm) | Reduced glutathione [extracellular space] ⇌ Reduced glutathione [periplasm] | several | - | WP_058373430.1 | -
Hydrogen peroxide transport via diffusion (external) | Hydrogen peroxide [extracellular space] ⇌ Hydrogen peroxide [periplasm] | several | - | WP_058373430.1 | -
H2O transport via diffusion (extracellular to periplasm) | H2O [extracellular space] ⇌ H2O [periplasm] | several | - | WP_011328542.1 or WP_011329470.1 or WP_058372662.1 or WP_058373430.1 or WP_058373466.1 (can also be spontaneous) | -
H2s transport via diffusion (extracellular to periplasm) | Hydrogen sulfide [extracellular space] ⇌ Hydrogen sulfide [periplasm] | several | - | WP_058373430.1 | -
Hydrogen transport via diffusion (extracellular to periplasm) | H2 [extracellular space] ⇌ H2 [periplasm] | several | - | WP_011329470.1 or WP_058372662.1 or WP_058373430.1 | -
Mercury (Hg+2) transport via diffusion (extracellular to periplasm) | Hg2+ [extracellular space] ⇌ Hg2+ [periplasm] | several | - | WP_058373430.1 | -
L-histidine transport via diffusion (extracellular to periplasm) | L-Histidine [extracellular space] ⇌ L-Histidine [periplasm] | several | - | WP_058373430.1 | -
L-homoserine transport via diffusion (extracellular to periplasm) | L-Homoserine [extracellular space] ⇌ L-Homoserine [periplasm] | several | - | WP_058373430.1 | -
Proton transport via diffusion (extracellular to periplasm) | H+ [extracellular space] ⇌ H+ [periplasm] | several | - | WP_011329470.1 or WP_058372662.1 or WP_058373430.1 | -
Hexanoate transport via diffusion (extracellular to periplasm) | Hexanoate (n-C6:0) [extracellular space] ⇌ Hexanoate (n-C6:0) [periplasm] | several | - | WP_058373430.1 | -
Hypoxanthine transport via diffusion (extracellular to periplasm) | Hypoxanthine [extracellular space] ⇌ Hypoxanthine [periplasm] | several | - | WP_011329470.1 or WP_058372662.1 or WP_058373430.1 | -
L-isoleucine transport via diffusion (extracellular to periplasm) | L-Isoleucine [extracellular space] ⇌ L-Isoleucine [periplasm] | several | - | WP_011329470.1 or WP_058372662.1 or WP_058373430.1 | -
IMP transport via diffusion (extracellular to periplasm) | IMP [extracellular space] ⇌ IMP [periplasm] | several | - | WP_058373430.1 | -
Indole transport via diffusion (extracellular to periplasm) | Indole [extracellular space] ⇌ Indole [periplasm] | several | - | WP_058373430.1 | -
Inositol transport via diffusion (extracellular to periplasm) | Myo-Inositol [extracellular space] ⇌ Myo-Inositol [periplasm] | several | - | WP_058373430.1 | -
Potassium transport via diffusion (extracellular to periplasm) | Potassium [extracellular space] ⇌ Potassium [periplasm] | several | - | WP_011329470.1 or WP_058372662.1 or WP_058373430.1 | -
L-alanyl-D-glutamate transport via diffusion (extracellular to periplasm) | L-alanine-D-glutamate [extracellular space] ⇌ L-alanine-D-glutamate [periplasm] | several | - | WP_058373430.1 | -
L-alanyl-L-glutamate transport via diffusion (extracellular to periplasm) | L-alanine-L-glutamate [extracellular space] ⇌ L-alanine-L-glutamate [periplasm] | several | - | WP_058373430.1 | -
Lactose transport via diffusion (extracellular to periplasm) | Lactose [extracellular space] ⇌ Lactose [periplasm] | several | - | WP_058373430.1 | -
L-leucine transport via diffusion (extracellular to periplasm) | L-Leucine [extracellular space] ⇌ L-Leucine [periplasm] | several | - | WP_011329470.1 or WP_058372662.1 or WP_058373430.1 | -
L-lysine transport via diffusion (extracellular to periplasm) | L-Lysine [extracellular space] ⇌ L-Lysine [periplasm] | several | - | WP_011329470.1 or WP_058372662.1 or WP_058373430.1 | -
Malate transport via diffusion (extracellular to periplasm) | L-Malate [extracellular space] ⇌ L-Malate [periplasm] | several | - | WP_058373430.1 | -
Melibiose transport via diffusion (extracellular to periplasm) | Melibiose [extracellular space] ⇌ Melibiose [periplasm] | several | - | WP_058373430.1 | -
Methanol transport via diffusion (extracellular to periplasm) | Methanol [extracellular space] ⇌ Methanol [periplasm] | several | - | WP_011329470.1 or WP_058372662.1 or WP_058373430.1 | -
Magnesium (Mg+2) transport via diffusion (extracellular to periplasm) | Magnesium [extracellular space] ⇌ Magnesium [periplasm] | several | - | WP_011329470.1 or WP_058372662.1 or WP_058373430.1 | -
Minocycline transport via diffusion (extracellular to periplasm) | Minocycline [extracellular space] ⇌ Minocycline [periplasm] | several | - | WP_058373430.1 | -
Manganese (Mn+2) transport via diffusion (extracellular to periplasm) | Mn2+ [extracellular space] ⇌ Mn2+ [periplasm] | several | - | WP_011329470.1 or WP_058372662.1 or WP_058373430.1 | -
Nitrious oxide transport via diffusion (extracellular to periplasm) | Nitrous oxide [extracellular space] ⇌ Nitrous oxide [periplasm] | several | - | WP_058373430.1 | -
Nicotinic acid transport via diffusion (extracellular to periplasm) | Nicotinate [extracellular space] ⇌ Nicotinate [periplasm] | several | - | WP_058373430.1 | -
Sodium transport via diffusion (extracellular to periplasm) | Sodium [extracellular space] ⇌ Sodium [periplasm] | several | - | WP_011329470.1 or WP_058372662.1 or WP_058373430.1 | -
Ammonia transport via diffusion (extracellular to periplasm) | Ammonium [extracellular space] ⇌ Ammonium [periplasm] | several | - | WP_011329470.1 or WP_058372662.1 or WP_058373430.1 (can also be spontaneous) | -
Nickel transport via diffusion (extracellular to periplasm) | Nickel [extracellular space] ⇌ Nickel [periplasm] | several | - | WP_011329470.1 or WP_058372662.1 or WP_058373430.1 | -
NMN transport via diffusion (extracellular to periplasm) | NMN [extracellular space] ⇌ NMN [periplasm] | several | - | WP_058373430.1 | -
Nitrite transport via diffusion (extracellular to periplasm) | Nitrite [extracellular space] ⇌ Nitrite [periplasm] | several | - | WP_011329470.1 or WP_058372662.1 or WP_058373430.1 | -
Nitrate transport via diffusion (extracellular to periplasm) | Nitrate [extracellular space] ⇌ Nitrate [periplasm] | several | - | WP_011329470.1 or WP_058372662.1 or WP_058373430.1 | -
Nitric oxide transport via diffusion (extracellular to periplasm) | Nitric oxide [extracellular space] ⇌ Nitric oxide [periplasm] | several | - | WP_058373430.1 | -
Oxygen transport via diffusion (extracellular to periplasm) | O2 [extracellular space] ⇌ O2 [periplasm] | several | - | WP_058373430.1 | -
Oxaloacetate transport via diffusion extracellular to periplasm | Oxaloacetate [extracellular space] ⇌ Oxaloacetate [periplasm] | several | 5.3.2.2 | WP_058373430.1 | -
Octanoate transport via diffusion (extracellular to periplasm) | Octanoate (n-C8:0) [extracellular space] ⇌ Octanoate (n-C8:0) [periplasm] | several | - | WP_058373430.1 | -
Ornithine transport via diffusion (extracellular to periplasm) | Ornithine [extracellular space] ⇌ Ornithine [periplasm] | several | - | WP_058373430.1 | -
Phenethylacetaldehyde transport via diffusion (extracellular to periplasm) | Phenylacetaldehyde [extracellular space] ⇌ Phenylacetaldehyde [periplasm] | several | - | WP_058373430.1 | -
L-phenylalanine transport via diffusion (extracellular to periplasm) | L-Phenylalanine [extracellular space] ⇌ L-Phenylalanine [periplasm] | several | - | WP_058373430.1 | -
Phosphate transport via diffusion (extracellular to periplasm) | Phosphate [extracellular space] ⇌ Phosphate [periplasm] | several | - | WP_011329470.1 or WP_058372662.1 or WP_058373430.1 | -
Pantothenate transport via diffusion (extracellular to periplasm) | (R)-Pantothenate [extracellular space] ⇌ (R)-Pantothenate [periplasm] | several | - | WP_058373430.1 | -
Propanal transport via diffusion (extracellular to periplasm) | Propanal [extracellular space] ⇌ Propanal [periplasm] | several | - | WP_058373430.1 | -
Propionate transport via diffusion | Propionate (n-C3:0) [extracellular space] ⇌ Propionate (n-C3:0) [periplasm] | several | - | WP_011329470.1 or WP_058372662.1 or WP_058373430.1 | -
3-phenylpropionate transport via diffusion (extracellular to periplasm) | Phenylpropanoate [extracellular space] ⇌ Phenylpropanoate [periplasm] | several | - | WP_058373430.1 | -
L-Prolinylglycine transport via diffusion (extracellular to periplasm) | L-Prolinylglycine [extracellular space] ⇌ L-Prolinylglycine [periplasm] | several | - | WP_058373430.1 | -
L-proline transport via diffusion (extracellular to periplasm) | L-Proline [extracellular space] ⇌ L-Proline [periplasm] | several | - | WP_058373430.1 | -
Putrescine transport via diffusion (extracellular to periplasm) | Putrescine [extracellular space] ⇌ Putrescine [periplasm] | several | - | WP_058373430.1 | -
Pyruvate transport via diffusion (extracellular to periplasm) | Pyruvate [extracellular space] ⇌ Pyruvate [periplasm] | several | - | WP_011329470.1 or WP_058372662.1 or WP_058373430.1 | -
Quinate transport via diffusion (extracellular to periplasm) | Quinate [extracellular space] ⇌ Quinate [periplasm] | several | - | WP_058373430.1 | -
L-serine transport via diffusion (extracellular to periplasm) | L-Serine [extracellular space] ⇌ L-Serine [periplasm] | several | - | WP_058373430.1 | -
Sulfite transport via diffusion (extracellular to periplasm) | Sulfite [extracellular space] ⇌ Sulfite [periplasm] | several | - | WP_011329470.1 or WP_058372662.1 or WP_058373430.1 | -
Sulfate transport via diffusion (extracellular to periplasm) | Sulfate [extracellular space] ⇌ Sulfate [periplasm] | several | - | WP_011329470.1 or WP_058372662.1 or WP_058373430.1 | -
Spermidine transport via diffusion (extracellular to periplasm) | Spermidine [extracellular space] ⇌ Spermidine [periplasm] | several | - | WP_058373430.1 | -
Succinate transport via diffusion (extracellular to periplasm) | Succinate [extracellular space] ⇌ Succinate [periplasm] | several | - | WP_058373430.1 | -
Sucrose transport transport via diffusion (extracellular to periplasm) | Sucrose [extracellular space] ⇌ Sucrose [periplasm] | several | - | WP_058373430.1 | -
Sucrose transport via permease | Sucrose [periplasm] → Sucrose [cytosol] | several | - | - | -
D-tartrate transport via diffusion (extracellular to periplasm) | D-tartrate [extracellular space] ⇌ D-tartrate [periplasm] | several | - | WP_058373430.1 | -
Taurine transport via diffusion (extracellular to periplasm) | Taurine [extracellular space] ⇌ Taurine [periplasm] | several | - | WP_011329470.1 or WP_058372662.1 or WP_058373430.1 | -
Tetrathionate transport via diffusion extracellular to periplasm | Tetrathionate [extracellular space] ⇌ Tetrathionate [periplasm] | several | - | WP_058373430.1 | -
Thymidine transport via diffusion (extracellular to periplasm) | Thymidine [extracellular space] ⇌ Thymidine [periplasm] | several | - | WP_058373430.1 | -
L-threonine transport via diffusion (extracellular to periplasm) | L-Threonine [extracellular space] ⇌ L-Threonine [periplasm] | several | - | WP_058373430.1 | -
Trimethylamine N-oxide transport via diffusion (extracellular to periplasm) | Trimethylamine N-oxide [extracellular space] ⇌ Trimethylamine N-oxide [periplasm] | several | - | WP_058373430.1 | -
Trimethylamine transport via diffusion (extracellular to periplasm) | Trimethylamine [extracellular space] ⇌ Trimethylamine [periplasm] | several | - | WP_058373430.1 | -
Trehalose transport via diffusion (extracellular to periplasm) | Trehalose [extracellular space] ⇌ Trehalose [periplasm] | several | - | WP_058373430.1 | -
L-tryptophan transport via diffusion (extracellular to periplasm) | L-Tryptophan [extracellular space] ⇌ L-Tryptophan [periplasm] | several | - | WP_058373430.1 | -
Thiosulfate transport via diffusion (extracellular to periplasm) | Thiosulfate [extracellular space] ⇌ Thiosulfate [periplasm] | several | - | WP_011329470.1 or WP_058372662.1 or WP_058373430.1 | -
Tetracycline transport via diffusion (extracellular to periplasm) | Tetracycline [extracellular space] ⇌ Tetracycline [periplasm] | several | - | WP_058373430.1 | -
L-tyrosine transport via diffusion (extracellular to periplasm) | L-Tyrosine [extracellular space] ⇌ L-Tyrosine [periplasm] | several | - | WP_058373430.1 | -
UDP-N-acetyl-D-glucosamine transport via diffusion (extracellular to periplasm) | UDP-N-acetyl-D-glucosamine [extracellular space] ⇌ UDP-N-acetyl-D-glucosamine [periplasm] | several | - | WP_058373430.1 | -
UDP-N-acetyl-D-galactosamine transport via diffusion (extracellular to periplasm) | UDP-N-acetyl-D-galactosamine [extracellular space] ⇌ UDP-N-acetyl-D-galactosamine [periplasm] | several | - | WP_058373430.1 | -
UDPgalactose transport via diffusion (extracellular to periplasm) | UDPgalactose [extracellular space] ⇌ UDPgalactose [periplasm] | several | - | WP_058373430.1 | -
UDP-D-glucuronate transport via diffusion (extracellular to periplasm) | UDP-D-glucuronate [extracellular space] ⇌ UDP-D-glucuronate [periplasm] | several | - | WP_058373430.1 | -
UDPglucose transport via diffusion (extracellular to periplasm) | UDPglucose [extracellular space] ⇌ UDPglucose [periplasm] | several | - | WP_058373430.1 | -
UMP transport via diffusion (extracellular to periplasm) | UMP [extracellular space] ⇌ UMP [periplasm] | several | - | WP_058373430.1 | -
Urea transport via diffusion (extracellular to periplasm) | Urea [extracellular space] ⇌ Urea [periplasm] | several | - | WP_058373430.1 | -
L-valine transport via diffusion (extracellular to periplasm) | L-Valine [extracellular space] ⇌ L-Valine [periplasm] | several | - | WP_011329470.1 or WP_058372662.1 or WP_058373430.1 | -
Xanthine transport via diffusion (extracellular to periplasm) | Xanthine [extracellular space] ⇌ Xanthine [periplasm] | several | - | WP_058373430.1 | -
XMP transport via diffusion (extracellular to periplasm) | Xanthosine 5'-phosphate [extracellular space] ⇌ Xanthosine 5'-phosphate [periplasm] | several | - | WP_058373430.1 | -
Xanthosine transport via diffusion (extracellular to periplasm) | Xanthosine [extracellular space] ⇌ Xanthosine [periplasm] | several | - | WP_058373430.1 | -
L-xylulose transport via diffusion (extracellular to periplasm) | L-Xylulose [extracellular space] ⇌ L-Xylulose [periplasm] | several | - | WP_058373430.1 | -
Zinc (Zn+2) transport via diffusion (extracellular to periplasm) | Zinc [extracellular space] ⇌ Zinc [periplasm] | several | - | WP_011329470.1 or WP_058372662.1 or WP_058373430.1 | -

Genes: WP_058373430.1, WP_011329470.1, WP_058372662.1, WP_058375154.1, WP_058374852.1, WP_083497554.1, WP_011328542.1, WP_058373466.1